Methylglyoxal degradation in Marmota marmota marmota

Class: Secondary metabolite metabolism. Proteins placed by automatic annotation (unreviewed entries).

Sub-pathway: (R)-lactate from methylglyoxal
Step 1 of 2: lactoylglutathione lyase (EC 4.4.1.5). Genes: GLO1 (A0A8C6ADL8)
  (R)-S-lactoylglutathione = methylglyoxal + glutathione [RHEA:19069]
